Trim15
Organism: Rattus norvegicus (translated from human by orthology)
Evidence: text mining, prediction, high-throughput screens or automatic expansion of pathway diagrams; not curated as such by hand
Identifier: A0A0G2JTL1

Text-mined or predicted regulation:
Transcription factors without a cited paper, each regulates transcription of Trim15: A0A8I5ZMQ8, A6IHU9, Egr1 [PAZAR, DoRothEA confidence D]; Gata1 [ENCODE-proximal]; Hnf4a [ARACNe-GTEx, ENCODE-proximal, PAZAR, DoRothEA confidence D]